Organism: Ricinus communis
Source: CastorbeanCyc enzyme list, placed on PMN pathways by enzyme name (computationally predicted pathway/genome database)

Reactions in order:
1. L-homoserine + ATP => H+ + O-phospho-L-homoserine + ADP (EC 2.7.1.39)
   enzyme: homoserine kinase, encoded by 29841.T000181, 29841.T000185
2. O-phospho-L-homoserine + H2O => phosphate + L-threonine (EC 4.2.3.1)
   enzyme: threonine synthase, encoded by 29912.T000028, 29207.T000002, 29706.T000048

Genes (5): 29841.T000181, 29841.T000185, 29912.T000028, 29207.T000002, 29706.T000048

Pathway name: L-threonine biosynthesis

Identifier: HOMOSER-THRESYN-PWY
Pathway class: L-threonine Biosynthesis
Part of: superpathway of L-threonine biosynthesis; superpathway of L-isoleucine biosynthesis I; superpathway of L-lysine, L-threonine and L-methionine biosynthesis II
Linked pathways: L-threonine -> L-isoleucine biosynthesis I (from threonine); L-homoserine -> L-homoserine biosynthesis
Evidence in the reference record: experimental

Summary (from the reference record of this pathway):
General Background: The amino-acid L-aspartate is central to the synthesis of several other amino-acids (see superpathway of lysine, threonine and methionine biosynthesis II), amongst those is L-threonine. Although the pathway presented here starts from L-homoserine, the branch point in aspartate metabolism leading to threonine is O-phospho-L-homoserine. The conversion of L-homoserine into L-threonine involves two enzymes: homoserine kinase and threonine synthase. Both of these steps are catalyzed in the chloroplast.
